Tetrahydrofolylpolyglutamate biosynthesis in Copsychus sechellarum

Class: Cofactor biosynthesis. Proteins placed by automatic annotation (unreviewed entries).

Member: tetrahydrofolate synthase (EC 6.3.2.17). Genes: Fpgs (COPSEC_R06162, A0A851VK07)
  (6S)-5,6,7,8-tetrahydrofolyl-(gamma-L-Glu)(n) + L-glutamate + ATP = (6S)-5,6,7,8-tetrahydrofolyl-(gamma-L-Glu)(n+1) + ADP + phosphate + H(+) [RHEA:10580]
